Organism: Haloplanus rubicundus. Proteins placed by automatic annotation (unreviewed entries).

Sub-pathway: AMP from IMP
Step 1 of 2: adenylosuccinate synthase (EC 6.3.4.4). Genes: purA (DU500_07215, A0A345E227)
  IMP + L-aspartate + GTP = N(6)-(1,2-dicarboxyethyl)-AMP + GDP + phosphate + 2 H(+) [RHEA:15753]
Step 2 of 2: adenylosuccinate lyase (EC 4.3.2.2). Genes: DU500_11775 (A0A345E4C6)
  N(6)-(1,2-dicarboxyethyl)-AMP = fumarate + AMP [RHEA:16853]
  (2S)-2-[5-amino-1-(5-phospho-beta-D-ribosyl)imidazole-4-carboxamido]succinate = 5-amino-1-(5-phospho-beta-D-ribosyl)imidazole-4-carboxamide + fumarate [RHEA:23920]

Pathway: AMP biosynthesis via de novo pathway (purine metabolism) in Haloplanus rubicundus.
